# Nicotinate and nicotinamide metabolism - Plasmodium chabaudi
KEGG pathway pcb00760
Organism: Plasmodium chabaudi (Eukaryotes > Protists > Alveolates > Apicomplexans)
Projected from a reference pathway through KEGG orthologs, so not all of it need apply to this organism.
Class: Metabolism > Metabolism of cofactors and vitamins

[Reactions]
  Deamino-NAD+ => NAD+. ATP + Deamino-NAD+ + L-Glutamine + H2O <=> AMP + Diphosphate + NAD+ + L-Glutamate (R00257, EC 6.3.5.1). Catalysed by NAD+ synthase (glutamine-hydrolysing): PCHAS_0827800.
  Nicotinate D-ribonucleotide <=> Nicotinate. Nicotinate D-ribonucleotide + Diphosphate + ADP + Orthophosphate <=> Nicotinate + 5-Phospho-alpha-D-ribose 1-diphosphate + ATP + H2O + H+ (R01724, EC 6.3.4.21). Catalysed by nicotinate phosphoribosyltransferase: PCHAS_1127200.
  NAD+ => NADP+. ATP + NAD+ <=> ADP + NADP+ (R00104, EC 2.7.1.23). Catalysed by NAD+ kinase: PCHAS_0814600.
  NAD+ <=> NADP+. NADPH + NAD+ <=> NADP+ + NADH (R00112, EC 1.6.1.1). Catalysed by NAD(P) transhydrogenase: PCHAS_1320500.

[Compounds on the reference map, across all species]
NAD+; NADP+; Pyruvate; Succinate; L-Aspartate; Glycerone phosphate; Fumarate; Nicotinamide; Propanoate; Succinate semialdehyde; Nicotinate; 4-Aminobutanoate; Nicotinamide D-ribonucleotide; Nicotine; Deamino-NAD+; 2,3-Dimethylmaleate; 6-Hydroxynicotinate; (S)-6-Hydroxynicotine; 2,5-Dihydroxypyridine; Nicotinate D-ribonucleotide; 6-Hydroxypseudooxynicotine; Maleic acid; Maleamate; Methylitaconate; 1-Methylnicotinamide; 2-Methyleneglutarate; (R)-6-Hydroxynicotine; 2,6-Dihydroxypyridine; Nicotinamide-beta-riboside; 2,3,6-Trihydroxypyridine; (2R,3S)-2,3-Dimethylmalate; Quinolinate; 6-Oxo-1,4,5,6-tetrahydronicotinate; Nicotinurate; Iminoaspartate; Nicotinate D-ribonucleoside; N1-Methyl-2-pyridone-5-carboxamide; N1-Methyl-4-pyridone-5-carboxamide; 1-Methylpyrrolinium; 2,6-Dihydroxynicotinate; 2,6-Dihydroxypseudooxynicotine; 4-Methylaminobutyrate; 2,6-Dihydroxy-N-methylmyosmine; Blue pigment; 2-Formylglutarate; (R)-Nicotine; (S)-2-(Hydroxymethyl)glutarate; N-Formylmaleamic acid; 4-Oxo-1-(3-pyridyl)-1-butanone; 3-Succinoylpyridine; 6-Hydroxy-3-succinoylpyridine; Pseudooxynicotine; 3,3'-Bipyridine-2,2',5,5',6,6'-hexol; 5-(N-Methyl-4,5-dihydro-1H-pyrrol-2-yl)pyridin-2-ol; N-Methylmyosmine

[Related pathways]
  Citrate cycle (TCA cycle); Alanine, aspartate and glutamate metabolism; Tryptophan metabolism; Pyruvate metabolism
